XMP biosynthesis via de novo pathway in Parasphingorhabdus halotolerans

Class: Purine metabolism. Proteins placed by automatic annotation (unreviewed entries).

Sub-pathway: XMP from IMP
Step 1 of 1: IMP dehydrogenase (EC 1.1.1.205). Genes: guaB (HF685_00255, A0A6H2DGY7)
  IMP + NAD(+) + H2O = XMP + NADH + H(+) [RHEA:11708]
